Gut microbiome atlas model msp_1173c: Valine, leucine and isoleucine biosynthesis
Organism: unclassified Oscillospiraceae (metagenomic species pangenome msp_1173c)
12 reactions.
The model file names no subsystems; reactions are grouped by the subsystem or pathway that their identifiers have in BiGG, VMH, KEGG or MetaCyc, so a group may be only a fragment of its pathway.

1. rxn00735, EC 1.1.1.85
   NADH + CO2 + 2-Oxobutyrate ⇌ NAD + D-erythro-3-Methylmalate  (cytosol)

2. rxn02751
   H2O + Citraconate ⇌ D-erythro-3-Methylmalate  (cytosol)

3. 3-Carboxy-3-hydroxy-4-methylpentanoate 3-methyl-2-oxobutanoate-lyase (rxn00902), EC 2.3.3.13, 4.1.3.12
   H2O + Acetyl-CoA + 3-Methyl-2-oxobutanoate → CoA + H+ + 2-Isopropylmalate  (cytosol)

4. 2-Isopropylmalate hydro-lyase (rxn02789), EC 4.2.1.33
   2-Isopropylmalate ⇌ H2O + 2-Isopropylmaleate  (cytosol)

5. 3-Isopropylmalate hydro-lyase (rxn02811), EC 4.2.1.33
   3-Isopropylmalate ⇌ H2O + 2-Isopropylmaleate  (cytosol)

6. (R)-2-Methylmalate hydro-lyase (rxn02749), EC 4.2.1.35
   D-Citramalate ⇌ H2O + Citraconate  (cytosol)

7. 3-Isopropylmalate:NAD+ oxidoreductase (rxn03062), EC 1.1.1.85
   NAD + 3-Isopropylmalate ⇌ NADH + H+ + 2-isopropyl-3-oxosuccinate  (cytosol)

8. (R)-2,3-Dihydroxy-3-methylbutanoate:NADP+ oxidoreductase (rxn03068), EC 1.1.1.86
   NADPH + H+ + 2-Oxo-3-hydroxyisovalerate → NADP + 2,3-Dihydroxy-isovalerate  (cytosol)

9. 2-aceto-2-hydroxybutanoate synthase (rxn08043), EC 4.1.3.18
   Pyruvate + H+ + 2-Oxobutyrate → CO2 + 2-Aceto-2-hydroxybutanoate  (cytosol)

10. (S)-2-Aceto-2-hydroxybutanoate:NADP+ oxidoreductase (isomerizing) (rxn03436), EC 1.1.1.86, 5.4.99.3
   2-Aceto-2-hydroxybutanoate ⇌ (R)-3-Hydroxy-3-methyl-2-oxopentanoate  (cytosol)

11. (R)-2,3-Dihydroxy-3-methylpentanoate:NADP+ oxidoreductase (rxn03435), EC 1.1.1.86
   NADPH + H+ + (R)-3-Hydroxy-3-methyl-2-oxopentanoate → NADP + 2,3-Dihydroxy-3-methylvalerate  (cytosol)

12. (R)-2,3-Dihydroxy-3-methylpentanoate hydro-lyase (rxn03437), EC 4.2.1.9
   2,3-Dihydroxy-3-methylvalerate → H2O + 3MOP  (cytosol)